Fatty acid biosynthesis - Neorhizobium petrolearium
KEGG pathway npm00061
Organism: Neorhizobium petrolearium (Prokaryotes > Bacteria > Alphaproteobacteria > Neorhizobium)
Projected from a reference pathway through KEGG orthologs, so not all of it need apply to this organism.
Class: Metabolism > Lipid metabolism

## Fatty acid biosynthesis, elongation (module M00083, complete in this genome)
(1) Acetyl-[acyl-carrier protein] + Malonyl-[acyl-carrier protein] => Acetoacetyl-[acp]. Acetyl-[acyl-carrier protein] + Malonyl-[acyl-carrier protein] <=> Acetoacetyl-[acp] + CO2 + Acyl-carrier protein (R04355, EC 2.3.1.179, 2.3.1.41). Catalysed by 3-oxoacyl-[acyl-carrier-protein] synthase I: fabB (QEO92_25210); 3-oxoacyl-[acyl-carrier-protein] synthase II: fabF (QEO92_04970), QEO92_10450, QEO92_10455.
(2) Acetoacetyl-[acp] <=> (3R)-3-Hydroxybutanoyl-[acyl-carrier protein]. (3R)-3-Hydroxybutanoyl-[acyl-carrier protein] + NADP+ <=> Acetoacetyl-[acp] + NADPH + H+ (R04533, EC 1.1.1.100). Catalysed by 3-oxoacyl-[acyl-carrier protein] reductase: QEO92_04345, fabG (QEO92_04960), fabG (QEO92_05865), fabG (QEO92_07550), QEO92_07915, QEO92_13680, QEO92_14145, QEO92_18890, QEO92_20155, QEO92_20965, QEO92_22860, QEO92_28135, QEO92_18965, QEO92_24015.
(3) (3R)-3-Hydroxybutanoyl-[acyl-carrier protein] <=> But-2-enoyl-[acyl-carrier protein]. (3R)-3-Hydroxybutanoyl-[acyl-carrier protein] <=> But-2-enoyl-[acyl-carrier protein] + H2O (R04428, EC 4.2.1.59). Catalysed by 3-hydroxyacyl-[acyl-carrier protein] dehydratase / trans-2-decenoyl-[acyl-carrier protein] isomerase: fabA (QEO92_25215); 3-hydroxyacyl-[acyl-carrier-protein] dehydratase: fabZ (QEO92_08700), QEO92_10460.
(4) But-2-enoyl-[acyl-carrier protein] <=> Butyryl-[acp]. Butyryl-[acp] + NAD+ <=> But-2-enoyl-[acyl-carrier protein] + NADH + H+ (R04429, EC 1.3.1.9). Catalysed by enoyl-[acyl-carrier protein] reductase I: fabI (QEO92_02825), fabI (QEO92_25205). Alternatively: Butyryl-[acp] + NADP+ <=> But-2-enoyl-[acyl-carrier protein] + NADPH + H+ (R04430, EC 1.3.1.10). Catalysed by enoyl-[acyl-carrier protein] reductase I: fabI.
(5) Butyryl-[acp] + Malonyl-[acyl-carrier protein] => 3-Oxohexanoyl-[acp]. Butyryl-[acp] + Malonyl-[acyl-carrier protein] <=> 3-Oxohexanoyl-[acp] + CO2 + Acyl-carrier protein (R04952, EC 2.3.1.179, 2.3.1.41). Catalysed by 3-oxoacyl-[acyl-carrier-protein] synthase I: fabB; 3-oxoacyl-[acyl-carrier-protein] synthase II: fabF, QEO92_10450, QEO92_10455.
(6) 3-Oxohexanoyl-[acp] <=> (3R)-3-Hydroxyhexanoyl-[acyl-carrier protein]. (3R)-3-Hydroxyhexanoyl-[acyl-carrier protein] + NADP+ <=> 3-Oxohexanoyl-[acp] + NADPH + H+ (R04953, EC 1.1.1.100). Catalysed by 3-oxoacyl-[acyl-carrier protein] reductase: QEO92_04345, fabG, QEO92_07915, QEO92_13680, QEO92_14145, QEO92_18890, QEO92_20155, QEO92_20965, QEO92_22860, QEO92_28135, QEO92_18965, QEO92_24015.
(7) (3R)-3-Hydroxyhexanoyl-[acyl-carrier protein] <=> trans-Hex-2-enoyl-[acp]. (3R)-3-Hydroxyhexanoyl-[acyl-carrier protein] <=> trans-Hex-2-enoyl-[acp] + H2O (R04954, EC 4.2.1.59). Catalysed by 3-hydroxyacyl-[acyl-carrier protein] dehydratase / trans-2-decenoyl-[acyl-carrier protein] isomerase: fabA; 3-hydroxyacyl-[acyl-carrier-protein] dehydratase: fabZ, QEO92_10460.
(8) trans-Hex-2-enoyl-[acp] <=> Hexanoyl-[acp]. Hexanoyl-[acp] + NAD+ <=> trans-Hex-2-enoyl-[acp] + NADH + H+ (R04955, EC 1.3.1.9). Catalysed by enoyl-[acyl-carrier protein] reductase I: fabI. Alternatively: Hexanoyl-[acp] + NADP+ <=> trans-Hex-2-enoyl-[acp] + NADPH + H+ (R04956, EC 1.3.1.10). Catalysed by enoyl-[acyl-carrier protein] reductase I: fabI.
(9) Hexanoyl-[acp] + Malonyl-[acyl-carrier protein] => 3-Oxooctanoyl-[acp]. Hexanoyl-[acp] + Malonyl-[acyl-carrier protein] <=> 3-Oxooctanoyl-[acp] + CO2 + Acyl-carrier protein (R04957, EC 2.3.1.179, 2.3.1.41). Catalysed by 3-oxoacyl-[acyl-carrier-protein] synthase I: fabB; 3-oxoacyl-[acyl-carrier-protein] synthase II: fabF, QEO92_10450, QEO92_10455.
(10) 3-Oxooctanoyl-[acp] <=> (3R)-3-Hydroxyoctanoyl-[acyl-carrier protein]. (3R)-3-Hydroxyoctanoyl-[acyl-carrier protein] + NADP+ <=> 3-Oxooctanoyl-[acp] + NADPH + H+ (R04536, EC 1.1.1.100). Catalysed by 3-oxoacyl-[acyl-carrier protein] reductase: QEO92_04345, fabG, QEO92_07915, QEO92_13680, QEO92_14145, QEO92_18890, QEO92_20155, QEO92_20965, QEO92_22860, QEO92_28135, QEO92_18965, QEO92_24015.
(11) (3R)-3-Hydroxyoctanoyl-[acyl-carrier protein] <=> trans-Oct-2-enoyl-[acp]. (3R)-3-Hydroxyoctanoyl-[acyl-carrier protein] <=> trans-Oct-2-enoyl-[acp] + H2O (R04537, EC 4.2.1.59). Catalysed by 3-hydroxyacyl-[acyl-carrier protein] dehydratase / trans-2-decenoyl-[acyl-carrier protein] isomerase: fabA; 3-hydroxyacyl-[acyl-carrier-protein] dehydratase: fabZ, QEO92_10460.
(12) trans-Oct-2-enoyl-[acp] <=> Octanoyl-[acp]. Octanoyl-[acp] + NAD+ <=> trans-Oct-2-enoyl-[acp] + NADH + H+ (R04958, EC 1.3.1.9). Catalysed by enoyl-[acyl-carrier protein] reductase I: fabI. Alternatively: Octanoyl-[acp] + NADP+ <=> trans-Oct-2-enoyl-[acp] + NADPH + H+ (R04959, EC 1.3.1.10). Catalysed by enoyl-[acyl-carrier protein] reductase I: fabI.
(13) Octanoyl-[acp] + Malonyl-[acyl-carrier protein] => 3-Oxodecanoyl-[acp]. Octanoyl-[acp] + Malonyl-[acyl-carrier protein] <=> 3-Oxodecanoyl-[acp] + CO2 + Acyl-carrier protein (R04960, EC 2.3.1.179, 2.3.1.41). Catalysed by 3-oxoacyl-[acyl-carrier-protein] synthase I: fabB; 3-oxoacyl-[acyl-carrier-protein] synthase II: fabF, QEO92_10450, QEO92_10455.
(14) 3-Oxodecanoyl-[acp] <=> (3R)-3-Hydroxydecanoyl-[acyl-carrier protein]. (3R)-3-Hydroxydecanoyl-[acyl-carrier protein] + NADP+ <=> 3-Oxodecanoyl-[acp] + NADPH (R04534, EC 1.1.1.100). Catalysed by 3-oxoacyl-[acyl-carrier protein] reductase: QEO92_04345, fabG, QEO92_07915, QEO92_13680, QEO92_14145, QEO92_18890, QEO92_20155, QEO92_20965, QEO92_22860, QEO92_28135, QEO92_18965, QEO92_24015.
(15) (3R)-3-Hydroxydecanoyl-[acyl-carrier protein] <=> trans-Dec-2-enoyl-[acp]. (3R)-3-Hydroxydecanoyl-[acyl-carrier protein] <=> trans-Dec-2-enoyl-[acp] + H2O (R04535, EC 4.2.1.59). Catalysed by 3-hydroxyacyl-[acyl-carrier protein] dehydratase / trans-2-decenoyl-[acyl-carrier protein] isomerase: fabA; 3-hydroxyacyl-[acyl-carrier-protein] dehydratase: fabZ, QEO92_10460.
(16) trans-Dec-2-enoyl-[acp] <=> Decanoyl-[acp]. Decanoyl-[acp] + NAD+ <=> trans-Dec-2-enoyl-[acp] + NADH + H+ (R04961, EC 1.3.1.9). Catalysed by enoyl-[acyl-carrier protein] reductase I: fabI. Alternatively: Decanoyl-[acp] + NADP+ <=> trans-Dec-2-enoyl-[acp] + NADPH + H+ (R04962, EC 1.3.1.10). Catalysed by enoyl-[acyl-carrier protein] reductase I: fabI.
(17) Decanoyl-[acp] + Malonyl-[acyl-carrier protein] => 3-Oxododecanoyl-[acp]. Decanoyl-[acp] + Malonyl-[acyl-carrier protein] <=> 3-Oxododecanoyl-[acp] + CO2 + Acyl-carrier protein (R04963, EC 2.3.1.179, 2.3.1.41). Catalysed by 3-oxoacyl-[acyl-carrier-protein] synthase I: fabB; 3-oxoacyl-[acyl-carrier-protein] synthase II: fabF, QEO92_10450, QEO92_10455.
(18) 3-Oxododecanoyl-[acp] <=> (3R)-3-Hydroxydodecanoyl-[acyl-carrier protein]. (3R)-3-Hydroxydodecanoyl-[acyl-carrier protein] + NADP+ <=> 3-Oxododecanoyl-[acp] + NADPH + H+ (R04964, EC 1.1.1.100). Catalysed by 3-oxoacyl-[acyl-carrier protein] reductase: QEO92_04345, fabG, QEO92_07915, QEO92_13680, QEO92_14145, QEO92_18890, QEO92_20155, QEO92_20965, QEO92_22860, QEO92_28135, QEO92_18965, QEO92_24015.
(19) (3R)-3-Hydroxydodecanoyl-[acyl-carrier protein] <=> trans-Dodec-2-enoyl-[acp]. (3R)-3-Hydroxydodecanoyl-[acyl-carrier protein] <=> trans-Dodec-2-enoyl-[acp] + H2O (R04965, EC 4.2.1.59). Catalysed by 3-hydroxyacyl-[acyl-carrier protein] dehydratase / trans-2-decenoyl-[acyl-carrier protein] isomerase: fabA; 3-hydroxyacyl-[acyl-carrier-protein] dehydratase: fabZ, QEO92_10460.
(20) trans-Dodec-2-enoyl-[acp] <=> Dodecanoyl-[acyl-carrier protein]. Dodecanoyl-[acyl-carrier protein] + NAD+ <=> trans-Dodec-2-enoyl-[acp] + NADH + H+ (R04724, EC 1.3.1.9). Catalysed by enoyl-[acyl-carrier protein] reductase I: fabI. Alternatively: Dodecanoyl-[acyl-carrier protein] + NADP+ <=> trans-Dodec-2-enoyl-[acp] + NADPH + H+ (R04725, EC 1.3.1.10). Catalysed by enoyl-[acyl-carrier protein] reductase I: fabI.
(21) Dodecanoyl-[acyl-carrier protein] + Malonyl-[acyl-carrier protein] => 3-Oxotetradecanoyl-[acp]. Dodecanoyl-[acyl-carrier protein] + Malonyl-[acyl-carrier protein] <=> 3-Oxotetradecanoyl-[acp] + CO2 + Acyl-carrier protein (R04726, EC 2.3.1.179, 2.3.1.41). Catalysed by 3-oxoacyl-[acyl-carrier-protein] synthase I: fabB; 3-oxoacyl-[acyl-carrier-protein] synthase II: fabF, QEO92_10450, QEO92_10455.
(22) 3-Oxotetradecanoyl-[acp] <=> (3R)-3-Hydroxytetradecanoyl-[acyl-carrier protein]. (3R)-3-Hydroxytetradecanoyl-[acyl-carrier protein] + NADP+ <=> 3-Oxotetradecanoyl-[acp] + NADPH + H+ (R04566, EC 1.1.1.100). Catalysed by 3-oxoacyl-[acyl-carrier protein] reductase: QEO92_04345, fabG, QEO92_07915, QEO92_13680, QEO92_14145, QEO92_18890, QEO92_20155, QEO92_20965, QEO92_22860, QEO92_28135, QEO92_18965, QEO92_24015.
(23) (3R)-3-Hydroxytetradecanoyl-[acyl-carrier protein] <=> trans-Tetradec-2-enoyl-[acp]. (3R)-3-Hydroxytetradecanoyl-[acyl-carrier protein] <=> trans-Tetradec-2-enoyl-[acp] + H2O (R04568, EC 4.2.1.59). Catalysed by 3-hydroxyacyl-[acyl-carrier protein] dehydratase / trans-2-decenoyl-[acyl-carrier protein] isomerase: fabA; 3-hydroxyacyl-[acyl-carrier-protein] dehydratase: fabZ, QEO92_10460.
(24) trans-Tetradec-2-enoyl-[acp] <=> Tetradecanoyl-[acp]. Tetradecanoyl-[acp] + NAD+ <=> trans-Tetradec-2-enoyl-[acp] + NADH + H+ (R04966, EC 1.3.1.9). Catalysed by enoyl-[acyl-carrier protein] reductase I: fabI. Alternatively: Tetradecanoyl-[acp] + NADP+ <=> trans-Tetradec-2-enoyl-[acp] + NADPH + H+ (R04967, EC 1.3.1.10). Catalysed by enoyl-[acyl-carrier protein] reductase I: fabI.
(25) Tetradecanoyl-[acp] + Malonyl-[acyl-carrier protein] => 3-Oxohexadecanoyl-[acp]. Tetradecanoyl-[acp] + Malonyl-[acyl-carrier protein] <=> 3-Oxohexadecanoyl-[acp] + CO2 + Acyl-carrier protein (R04968, EC 2.3.1.179, 2.3.1.41). Catalysed by 3-oxoacyl-[acyl-carrier-protein] synthase I: fabB; 3-oxoacyl-[acyl-carrier-protein] synthase II: fabF, QEO92_10450, QEO92_10455.
(26) 3-Oxohexadecanoyl-[acp] <=> (3R)-3-Hydroxypalmitoyl-[acyl-carrier protein]. (3R)-3-Hydroxypalmitoyl-[acyl-carrier protein] + NADP+ <=> 3-Oxohexadecanoyl-[acp] + NADPH + H+ (R04543, EC 1.1.1.100). Catalysed by 3-oxoacyl-[acyl-carrier protein] reductase: QEO92_04345, fabG, QEO92_07915, QEO92_13680, QEO92_14145, QEO92_18890, QEO92_20155, QEO92_20965, QEO92_22860, QEO92_28135, QEO92_18965, QEO92_24015.
(27) (3R)-3-Hydroxypalmitoyl-[acyl-carrier protein] <=> trans-Hexadec-2-enoyl-[acp]. (3R)-3-Hydroxypalmitoyl-[acyl-carrier protein] <=> trans-Hexadec-2-enoyl-[acp] + H2O (R04544, EC 4.2.1.59). Catalysed by 3-hydroxyacyl-[acyl-carrier protein] dehydratase / trans-2-decenoyl-[acyl-carrier protein] isomerase: fabA; 3-hydroxyacyl-[acyl-carrier-protein] dehydratase: fabZ, QEO92_10460.
(28) trans-Hexadec-2-enoyl-[acp] <=> Hexadecanoyl-[acp]. Hexadecanoyl-[acp] + NAD+ <=> trans-Hexadec-2-enoyl-[acp] + NADH + H+ (R04969, EC 1.3.1.9). Catalysed by enoyl-[acyl-carrier protein] reductase I: fabI. Alternatively: Hexadecanoyl-[acp] + NADP+ <=> trans-Hexadec-2-enoyl-[acp] + NADPH + H+ (R04970, EC 1.3.1.10). Catalysed by enoyl-[acyl-carrier protein] reductase I: fabI.

## Fatty acid biosynthesis, initiation (module M00082, complete in this genome)
(1) Acetyl-CoA <=> Malonyl-CoA. ATP + Acetyl-CoA + HCO3- <=> ADP + Orthophosphate + Malonyl-CoA (R00742, EC 6.4.1.2). Catalysed by acetyl-CoA carboxylase, biotin carboxylase subunit: accC (QEO92_06845); acetyl-CoA carboxylase carboxyl transferase subunit alpha: QEO92_20800; acetyl-CoA carboxylase carboxyl transferase subunit beta: accD (QEO92_23690); acetyl-CoA carboxylase biotin carboxyl carrier protein: accB (QEO92_06850).
(2) Malonyl-CoA => Malonyl-[acyl-carrier protein]. Malonyl-CoA + Acyl-carrier protein <=> CoA + Malonyl-[acyl-carrier protein] (R01626, EC 2.3.1.39). Catalysed by [acyl-carrier-protein] S-malonyltransferase: fabD (QEO92_04955).
(3) From the substrate of step 1: Acetyl-CoA => Acetyl-[acyl-carrier protein]. Reaction R01624. No gene is listed for this step.
(4) Acetyl-[acyl-carrier protein] + Malonyl-[acyl-carrier protein] => Acetoacetyl-[acp]. Reaction R04355 (fabB, fabF, QEO92_10450, QEO92_10455), as in step 1 of module M00083.
- Alternative to steps 3-4: Acetyl-CoA + Malonyl-[acyl-carrier protein] => Acetoacetyl-[acp]. Acetyl-CoA + Malonyl-[acyl-carrier protein] <=> Acetoacetyl-[acp] + CoA + CO2 (R10707, EC 2.3.1.180). Catalysed by 3-oxoacyl-[acyl-carrier-protein] synthase III: QEO92_05390.

## Further reactions
- Hexadecanoic acid => Palmitoyl-CoA. ATP + Hexadecanoic acid + CoA <=> AMP + Palmitoyl-CoA + Diphosphate (R01280, EC 6.2.1.3). Catalysed by long-chain-fatty-acid---CoA ligase: QEO92_31380, QEO92_00460, QEO92_18585.
- Acyl-[acyl-carrier protein] + Malonyl-[acyl-carrier protein] => 3-Oxoacyl-[acyl-carrier protein]. Acyl-[acyl-carrier protein] + Malonyl-[acyl-carrier protein] <=> 3-Oxoacyl-[acyl-carrier protein] + CO2 + Acyl-carrier protein (R02768, EC 2.3.1.179, 2.3.1.41). Catalysed by 3-oxoacyl-[acyl-carrier-protein] synthase I: fabB; 3-oxoacyl-[acyl-carrier-protein] synthase II: fabF, QEO92_10450, QEO92_10455.
- 3-Oxoacyl-[acyl-carrier protein] <=> (3R)-3-Hydroxyacyl-[acyl-carrier protein]. (3R)-3-Hydroxyacyl-[acyl-carrier protein] + NADP+ <=> 3-Oxoacyl-[acyl-carrier protein] + NADPH + H+ (R02767, EC 1.1.1.100). Catalysed by 3-oxoacyl-[acyl-carrier protein] reductase: QEO92_04345, fabG, QEO92_07915, QEO92_13680, QEO92_14145, QEO92_18890, QEO92_20155, QEO92_20965, QEO92_22860, QEO92_28135, QEO92_18965, QEO92_24015.
- (3R)-3-Hydroxyacyl-[acyl-carrier protein] <=> trans-2,3-Dehydroacyl-[acyl-carrier protein]. (3R)-3-Hydroxyacyl-[acyl-carrier protein] <=> trans-2,3-Dehydroacyl-[acyl-carrier protein] + H2O (R10208, EC 4.2.1.59). Catalysed by 3-hydroxyacyl-[acyl-carrier protein] dehydratase / trans-2-decenoyl-[acyl-carrier protein] isomerase: fabA; 3-hydroxyacyl-[acyl-carrier-protein] dehydratase: fabZ, QEO92_10460.
- trans-2,3-Dehydroacyl-[acyl-carrier protein] <=> Acyl-[acyl-carrier protein]. Acyl-[acyl-carrier protein] + NAD+ <=> trans-2,3-Dehydroacyl-[acyl-carrier protein] + NADH + H+ (R01403, EC 1.3.1.9). Catalysed by enoyl-[acyl-carrier protein] reductase I: fabI.
- trans-2,3-Dehydroacyl-[acyl-carrier protein] <=> Acyl-[acyl-carrier protein]. Acyl-[acyl-carrier protein] + NADP+ <=> trans-2,3-Dehydroacyl-[acyl-carrier protein] + NADPH + H+ (R01404, EC 1.3.1.10). Catalysed by enoyl-[acyl-carrier protein] reductase I: fabI.
- Hexadecanoyl-[acp] + Malonyl-[acyl-carrier protein] => 3-Oxostearoyl-[acp]. Hexadecanoyl-[acp] + Malonyl-[acyl-carrier protein] <=> 3-Oxostearoyl-[acp] + Acyl-carrier protein + CO2 (R07762, EC 2.3.1.179, 2.3.1.41). Catalysed by 3-oxoacyl-[acyl-carrier-protein] synthase I: fabB; 3-oxoacyl-[acyl-carrier-protein] synthase II: fabF, QEO92_10450, QEO92_10455.
- 3-Oxostearoyl-[acp] <=> (3R)-3-Hydroxyoctadecanoyl-[acyl-carrier protein]. 3-Oxostearoyl-[acp] + NADPH + H+ <=> (3R)-3-Hydroxyoctadecanoyl-[acyl-carrier protein] + NADP+ (R07763, EC 1.1.1.100). Catalysed by 3-oxoacyl-[acyl-carrier protein] reductase: QEO92_04345, fabG, QEO92_07915, QEO92_13680, QEO92_14145, QEO92_18890, QEO92_20155, QEO92_20965, QEO92_22860, QEO92_28135, QEO92_18965, QEO92_24015.
- (3R)-3-Hydroxyoctadecanoyl-[acyl-carrier protein] <=> (2E)-Octadecenoyl-[acp]. (3R)-3-Hydroxyoctadecanoyl-[acyl-carrier protein] <=> (2E)-Octadecenoyl-[acp] + H2O (R07764, EC 2.3.1.-, 4.2.1.-). Catalysed by 3-hydroxyacyl-[acyl-carrier-protein] dehydratase: fabZ, QEO92_10460.
- (2E)-Octadecenoyl-[acp] <=> Octadecanoyl-[acyl-carrier protein]. (2E)-Octadecenoyl-[acp] + NADH + H+ <=> Octadecanoyl-[acyl-carrier protein] + NAD+ (R07765, EC 1.3.1.9). Catalysed by enoyl-[acyl-carrier protein] reductase I: fabI.
- trans-Dec-2-enoyl-[acp] <=> cis-Dec-3-enoyl-[acp] (R07639, EC 5.3.3.14). Catalysed by 3-hydroxyacyl-[acyl-carrier protein] dehydratase / trans-2-decenoyl-[acyl-carrier protein] isomerase: fabA.
- Long-chain fatty acid => Long-chain acyl-CoA. ATP + Long-chain fatty acid + CoA <=> AMP + Diphosphate + Long-chain acyl-CoA (R00390, EC 6.2.1.3). Catalysed by long-chain-fatty-acid---CoA ligase: QEO92_31380, QEO92_00460, QEO92_18585.

## Compounds on the reference map, across all species
Acetyl-CoA; Malonyl-CoA; Palmitoyl-CoA; Acyl-[acyl-carrier protein]; Acyl-carrier protein; Hexadecanoic acid; Malonate; Long-chain fatty acid; 3-Oxoacyl-[acyl-carrier protein]; trans-2,3-Dehydroacyl-[acyl-carrier protein]; (9Z)-Octadecenoic acid; Oleoyl-[acyl-carrier protein]; Malonyl-[acyl-carrier protein]; (3R)-3-Hydroxyacyl-[acyl-carrier protein]; Octadecanoic acid; Decanoic acid; Dodecanoic acid; Long-chain acyl-CoA; Acetyl-[acyl-carrier protein]; Octadecanoyl-[acyl-carrier protein]; cis-Dec-3-enoyl-[acp]; But-2-enoyl-[acyl-carrier protein]; (3R)-3-Hydroxybutanoyl-[acyl-carrier protein]; (3R)-3-Hydroxydecanoyl-[acyl-carrier protein]; (3R)-3-Hydroxyoctanoyl-[acyl-carrier protein]; (3R)-3-Hydroxypalmitoyl-[acyl-carrier protein]; (3R)-3-Hydroxytetradecanoyl-[acyl-carrier protein]; Dodecanoyl-[acyl-carrier protein]; Acetoacetyl-[acp]; Butyryl-[acp]; 3-Oxohexanoyl-[acp]; (3R)-3-Hydroxyhexanoyl-[acyl-carrier protein]; trans-Hex-2-enoyl-[acp]; Hexanoyl-[acp]; 3-Oxooctanoyl-[acp]; trans-Oct-2-enoyl-[acp]; Octanoyl-[acp]; 3-Oxodecanoyl-[acp]; trans-Dec-2-enoyl-[acp]; Decanoyl-[acp]; 3-Oxododecanoyl-[acp]; (3R)-3-Hydroxydodecanoyl-[acyl-carrier protein]; trans-Dodec-2-enoyl-[acp]; 3-Oxotetradecanoyl-[acp]; trans-Tetradec-2-enoyl-[acp]; Tetradecanoyl-[acp]; 3-Oxohexadecanoyl-[acp]; trans-Hexadec-2-enoyl-[acp]; Hexadecanoyl-[acp]; Octanoic acid; Tetradecanoic acid; (9Z)-Hexadecenoic acid; 3-Oxostearoyl-[acp]; (3R)-3-Hydroxyoctadecanoyl-[acyl-carrier protein]; (2E)-Octadecenoyl-[acp]; Hexadecenoyl-[acyl-carrier protein]; Long-chain acyl-[acyl-carrier protein]; n-7 Unsaturated acyl-[acyl-carrier protein]

## Modules complete in this genome
- beta-Oxidation, acyl-CoA synthesis (M00086)
- Fatty acid biosynthesis, initiation (M00082)
- Fatty acid biosynthesis, elongation (M00083)

## Related pathways
- Citrate cycle (TCA cycle); Fatty acid degradation; Mycolic acid biosynthesis; beta-Alanine metabolism; Glycerolipid metabolism; Glycerophospholipid metabolism; Pyruvate metabolism; Lipoic acid metabolism
